MapMan bin: Cell wall organisation > cutin and suberin > cuticular lipid formation > alkane-forming pathway > CER1-CER3 alkane-forming complex > aldehyde decarbonylase component CER1
Species: Beta vulgaris subsp. vulgaris
Database: MapMan bin assignment (MapMan store resource 534)
Identifier: 21.9.1.7.1.1
Parent bin: Cell wall organisation > cutin and suberin > cuticular lipid formation > alkane-forming pathway > CER1-CER3 alkane-forming complex

Genes assigned to this bin (2):
- bv1_017100_ksmd
- bv1_017110_ruxu
